EMBL GEMs Nocardia otitidiscaviarum NBRC 14405: Glycerophospholipid metabolism
Organism: Nocardia otitidiscaviarum NBRC 14405
80 reactions and 25 genes.
The model file names no subsystems; reactions are grouped by the subsystem or pathway that their identifiers have in BiGG, VMH, KEGG or MetaCyc, so a group may be only a fragment of its pathway.

1. 2-acyl-glycerophospho-ethanolamine acyltransferase (n-C14:0)
   2-Acyl-sn-glycero-3-phosphoethanolamine (n-C14:0) + ATP + Tetradecanoate (n-C14:0) -> AMP + Phosphatidylethanolamine (ditetradecanoyl, n-C14:0) + Diphosphate  (cytosol)
   Genes: WP_039817366.1 or WP_081592947.1

2. 2-acyl-glycerophospho-glycerol acyltransferase (n-C14:0)
   2-Acyl-sn-glycero-3-phosphoglycerol (n-C14:0) + ATP + Tetradecanoate (n-C14:0) -> AMP + Phosphatidylglycerol (ditetradecanoyl, n-C14:0) + Diphosphate  (cytosol)
   Genes: WP_039817366.1 or WP_081592947.1

3. Acyl-(acyl carrier protein):phosphate acyltransferase (C12:0)
   Dodecanoyl-ACP (n-C12:0ACP) + H+ + Phosphate -> Acyl carrier protein + Dodecanoly-phosphate (n-C12:0)  (cytosol)

4. Acylphosphatase (C12:0)
   Dodecanoly-phosphate (n-C12:0) + H2O -> Dodecanoate (n-C12:0) + 2 H+ + Phosphate  (cytosol)
   Genes: WP_039816141.1

5. 2-acyl-glycerophospho-ethanolamine acyltransferase (n-C12:0)
   2-Acyl-sn-glycero-3-phosphoethanolamine (n-C12:0) + ATP + Dodecanoate (n-C12:0) -> AMP + Phosphatidylethanolamine (didodecanoyl, n-C12:0) + Diphosphate  (cytosol)
   Genes: WP_039817366.1 or WP_081592947.1

6. 2-acyl-glycerophospho-glycerol acyltransferase (n-C12:0)
   2-Acyl-sn-glycero-3-phosphoglycerol (n-C12:0) + ATP + Dodecanoate (n-C12:0) -> AMP + Phosphatidylglycerol (didodecanoyl, n-C12:0) + Diphosphate  (cytosol)
   Genes: WP_039817366.1 or WP_081592947.1

7. Acyl-(acyl carrier protein):phosphate acyltransferase (C14:1)
   H+ + Phosphate + Cis-tetradec-7-enoyl-[acyl-carrier protein] (n-C14:1) -> Acyl carrier protein + Tetradecanoyl-phosphate (n-C14:1)  (cytosol)

8. Acylphosphatase (C14:1)
   H2O + Tetradecanoyl-phosphate (n-C14:1) -> 2 H+ + Phosphate + Tetradecenoate (n-C14:1)  (cytosol)
   Genes: WP_039816141.1

9. 2-acyl-glycerophospho-ethanolamine acyltransferase (n-C14:1)
   2-Acyl-sn-glycero-3-phosphoethanolamine (n-C14:1) + ATP + Tetradecenoate (n-C14:1) -> AMP + Phosphatidylethanolamine (ditetradec-7-enoyl, n-C14:1) + Diphosphate  (cytosol)
   Genes: WP_039817366.1 or WP_081592947.1

10. 2-acyl-glycerophospho-glycerol acyltransferase (n-C14:1)
   2-Acyl-sn-glycero-3-phosphoglycerol (n-C14:1) + ATP + Tetradecenoate (n-C14:1) -> AMP + Phosphatidylglycerol (ditetradec-7-enoyl, n-C14:1) + Diphosphate  (cytosol)
   Genes: WP_039817366.1 or WP_081592947.1

11. Acyl-(acyl carrier protein):phosphate acyltransferase (C16:1)
   H+ + Cis-hexadec-9-enoyl-[acyl-carrier protein] (n-C16:1) + Phosphate -> Acyl carrier protein + Hexadecanoyl-phosphate (n-C16:1)  (cytosol)

12. Acylphosphatase (C16:1)
   H2O + Hexadecanoyl-phosphate (n-C16:1) -> 2 H+ + Hexadecenoate (n-C16:1) + Phosphate  (cytosol)
   Genes: WP_039816141.1

13. 2-acyl-glycerophospho-ethanolamine acyltransferase (n-C16:1)
   2-Acyl-sn-glycero-3-phosphoethanolamine (n-C16:1) + ATP + Hexadecenoate (n-C16:1) -> AMP + Phosphatidylethanolamine (dihexadec-9enoyl, n-C16:1) + Diphosphate  (cytosol)
   Genes: WP_039817366.1 or WP_081592947.1

14. 2-acyl-glycerophospho-glycerol acyltransferase (n-C16:1)
   2-Acyl-sn-glycero-3-phosphoglycerol (n-C16:1) + ATP + Hexadecenoate (n-C16:1) -> AMP + Phosphatidylglycerol (dihexadec-9-enoyl, n-C16:1) + Diphosphate  (cytosol)
   Genes: WP_039817366.1 or WP_081592947.1

15. Acyl-(acyl carrier protein):phosphate acyltransferase (C18:0)
   H+ + Octadecanoyl-ACP (n-C18:0ACP) + Phosphate -> Acyl carrier protein + Octadecanoyl-phosphate (n-C18:0)  (cytosol)

16. Acylphosphatase (C18:0)
   H2O + Octadecanoyl-phosphate (n-C18:0) -> 2 H+ + Octadecanoate (n-C18:0) + Phosphate  (cytosol)
   Genes: WP_039816141.1

17. 2-acyl-glycerophospho-ethanolamine acyltransferase (n-C18:0), EC 2.3.1.40
   2-Acyl-sn-glycero-3-phosphoethanolamine (n-C18:0) + ATP + Octadecanoate (n-C18:0) -> AMP + Phosphatidylethanolamine (dioctadecanoyl, n-C18:0) + Diphosphate  (cytosol)
   Genes: WP_039817366.1 or WP_081592947.1

18. 2-acyl-glycerophospho-glycerol acyltransferase (n-C18:0)
   2-Acyl-sn-glycero-3-phosphoglycerol (n-C18:0) + ATP + Octadecanoate (n-C18:0) -> AMP + Phosphatidylglycerol (dioctadecanoyl, n-C18:0) + Diphosphate  (cytosol)
   Genes: WP_039817366.1 or WP_081592947.1

19. Acyl-(acyl carrier protein):phosphate acyltransferase (C18:1)
   H+ + Cis-octadec-11-enoyl-[acyl-carrier protein] (n-C18:1) + Phosphate -> Acyl carrier protein + Octadecanoyl-phosphate (n-C18:1)  (cytosol)

20. Acylphosphatase (C18:1)
   H2O + Octadecanoyl-phosphate (n-C18:1) -> 2 H+ + Octadecenoate (n-C18:1) + Phosphate  (cytosol)
   Genes: WP_039816141.1

21. 2-acyl-glycerophospho-ethanolamine acyltransferase (n-C18:1)
   2-Acyl-sn-glycero-3-phosphoethanolamine (n-C18:1) + ATP + Octadecenoate (n-C18:1) -> AMP + Phosphatidylethanolamine (dioctadec-11-enoyl, n-C18:1) + Diphosphate  (cytosol)
   Genes: WP_039817366.1 or WP_081592947.1

22. 2-acyl-glycerophospho-glycerol acyltransferase (n-C18:1)
   2-Acyl-sn-glycero-3-phosphoglycerol (n-C18:1) + ATP + Octadecenoate (n-C18:1) -> AMP + Phosphatidylglycerol (dioctadec-11-enoyl, n-C18:1) + Diphosphate  (cytosol)
   Genes: WP_039817366.1 or WP_081592947.1

23. Diacylglycerol kinase (n-C12:0)
   1,2-Diacyl-sn-glycerol (didodecanoyl, n-C12:0) + ATP -> ADP + H+ + 1,2-didodecanoyl-sn-glycerol 3-phosphate  (cytosol)
   Genes: WP_081592377.1

24. CDP-diacylglycerol synthetase (n-C12:0), EC 2.7.7.41
   CTP + H+ + 1,2-didodecanoyl-sn-glycerol 3-phosphate -> CDP-1,2-didodecanoylglycerol + Diphosphate  (cytosol)
   Genes: FOH10_RS20635 [WP_051037542_1]

25. Phosphatidylglycerol synthase (n-C12:0), EC 2.7.8.5
   CDP-1,2-didodecanoylglycerol + Glycerol 3-phosphate -> CMP + H+ + Phosphatidylglycerophosphate (didodecanoyl, n-C12:0)  (cytosol)

26. Diacylglycerol kinase (n-C14:0)
   1,2-Diacyl-sn-glycerol (ditetradecanoyl, n-C14:0) + ATP -> ADP + H+ + 1,2-ditetradecanoyl-sn-glycerol 3-phosphate  (cytosol)
   Genes: WP_081592377.1

27. Diacylglycerol kinase (n-C14:1)
   1,2-Diacyl-sn-glycerol (ditetradec-7-enoyl, n-C14:1) + ATP -> ADP + H+ + 1,2-ditetradec-7-enoyl-sn-glycerol 3-phosphate  (cytosol)
   Genes: WP_081592377.1

28. Diacylglycerol kinase (n-C16:0), EC 2.7.1.107
   1,2-Diacyl-sn-glycerol (dihexadecanoyl, n-C16:0) + ATP -> ADP + H+ + 1,2-dihexadecanoyl-sn-glycerol 3-phosphate  (cytosol)
   Genes: WP_081592377.1 or WP_081592753.1

29. CDP-diacylglycerol synthetase (n-C16:0), EC 2.7.7.41
   CTP + H+ + 1,2-dihexadecanoyl-sn-glycerol 3-phosphate -> CDP-1,2-dihexadecanoylglycerol + Diphosphate  (cytosol)
   Genes: FOH10_RS20635 [WP_051037542_1] or WP_051037587.1

30. Phosphatidylglycerol synthase (n-C16:0), EC 2.7.8.5
   CDP-1,2-dihexadecanoylglycerol + Glycerol 3-phosphate -> CMP + H+ + Phosphatidylglycerophosphate (dihexadecanoyl, n-C16:0)  (cytosol)
   Genes: WP_039813316.1 or WP_081592597.1

31. Phosphatidylserine syntase (n-C16:0), EC 2.7.8.8
   CDP-1,2-dihexadecanoylglycerol + L-Serine -> CMP + H+ + Phosphatidylserine (dihexadecanoyl, n-C16:0)  (cytosol)
   Genes: WP_039817799.1

32. Phosphatidylserine decarboxylase (n-C16:0), EC 4.1.1.65
   H+ + Phosphatidylserine (dihexadecanoyl, n-C16:0) -> CO2 + Phosphatidylethanolamine (dihexadecanoyl, n-C16:0)  (cytosol)
   Genes: WP_039817797.1

33. Diacylglycerol kinase (n-C16:1)
   1,2-Diacyl-sn-glycerol (dihexadec-9-enoyl, n-C16:1) + ATP -> ADP + H+ + 1,2-dihexadec-9-enoyl-sn-glycerol 3-phosphate  (cytosol)
   Genes: WP_081592377.1

34. Diacylglycerol kinase (n-C18:0)
   1,2-Diacyl-sn-glycerol (dioctadecanoyl, n-C18:0) + ATP -> ADP + H+ + 1,2-dioctadecanoyl-sn-glycerol 3-phosphate  (cytosol)
   Genes: WP_081592377.1

35. CDP-diacylglycerol synthetase (n-C18:0), EC 2.7.7.41
   CTP + H+ + 1,2-dioctadecanoyl-sn-glycerol 3-phosphate -> CDP-1,2-dioctadecanoylglycerol + Diphosphate  (cytosol)
   Genes: FOH10_RS20635 [WP_051037542_1]

36. Phosphatidylserine syntase (n-C18:0), EC 2.7.8.8
   CDP-1,2-dioctadecanoylglycerol + L-Serine -> CMP + H+ + Phosphatidylserine (dioctadecanoyl, n-C18:0)  (cytosol)
   Genes: WP_039817799.1

37. Phosphatidylserine decarboxylase (n-C18:0), EC 4.1.1.65
   H+ + Phosphatidylserine (dioctadecanoyl, n-C18:0) -> CO2 + Phosphatidylethanolamine (dioctadecanoyl, n-C18:0)  (cytosol)
   Genes: WP_039817797.1

38. Diacylglycerol kinase (n-C18:1)
   1,2-Diacyl-sn-glycerol (dioctadec-11-enoyl, n-C18:1) + ATP -> ADP + H+ + 1,2-dioctadec-11-enoyl-sn-glycerol 3-phosphate  (cytosol)
   Genes: WP_081592377.1

39. Lysophospholipase L2 (2-acylglycerophosphoethanolamine, n-C16:0), EC 3.1.1.5
   2-Acyl-sn-glycero-3-phosphoethanolamine (n-C16:0) + H2O -> Sn-Glycero-3-phosphoethanolamine + H+ + Hexadecanoate (n-C16:0)  (cytosol)
   Genes: FOH10_RS07100 [WP_039811848_1]

40. Glycerophosphodiester phosphodiesterase (Glycerophosphoethanolamine), EC 3.1.4.46
   Sn-Glycero-3-phosphoethanolamine + H2O -> Ethanolamine + Glycerol 3-phosphate + H+  (cytosol)
   Genes: WP_029930481.1 or WP_039814641.1 or WP_039816700.1

41. Glycerol-3-phosphate acyltransferase (C12:0), EC 2.3.1.15
   Dodecanoyl-ACP (n-C12:0ACP) + Glycerol 3-phosphate -> 1-dodecanoyl-sn-glycerol 3-phosphate + Acyl carrier protein  (cytosol)

42. 1-tetradecanoyl-sn-glycerol 3-phosphate O-acyltransferase (n-C12:0), EC 2.3.1.51
   1-dodecanoyl-sn-glycerol 3-phosphate + Dodecanoyl-ACP (n-C12:0ACP) -> Acyl carrier protein + 1,2-didodecanoyl-sn-glycerol 3-phosphate  (cytosol)
   Genes: WP_039817582.1 or WP_081592643.1

43. Glycerol-3-phosphate acyltransferase (C16:0), EC 2.3.1.15
   Glycerol 3-phosphate + Palmitoyl-ACP (n-C16:0ACP) -> 1-hexadecanoyl-sn-glycerol 3-phosphate + Acyl carrier protein  (cytosol)
   Genes: WP_051036811.1

44. 1-hexadecanoyl-sn-glycerol 3-phosphate O-acyltransferase (n-C16:0), EC 2.3.1.51
   1-hexadecanoyl-sn-glycerol 3-phosphate + Palmitoyl-ACP (n-C16:0ACP) -> Acyl carrier protein + 1,2-dihexadecanoyl-sn-glycerol 3-phosphate  (cytosol)
   Genes: FOH10_RS08300 [WP_029929345_1] or WP_039817582.1 or WP_051036855.1 or WP_081592198.1 or WP_081592643.1

45. Glycerol-3-phosphate acyltransferase (C18:0), EC 2.3.1.15
   Glycerol 3-phosphate + Octadecanoyl-ACP (n-C18:0ACP) -> 1-octadecanoyl-sn-glycerol 3-phosphate + Acyl carrier protein  (cytosol)

46. 1-octadecanoyl-sn-glycerol 3-phosphate O-acyltransferase (n-C18:0), EC 2.3.1.51
   1-octadecanoyl-sn-glycerol 3-phosphate + Octadecanoyl-ACP (n-C18:0ACP) -> Acyl carrier protein + 1,2-dioctadecanoyl-sn-glycerol 3-phosphate  (cytosol)
   Genes: WP_039817582.1 or WP_051036855.1 or WP_081592643.1

47. Glycerol-3-phosphate dehydrogenase (NAD), EC 1.1.1.94
   Glycerol 3-phosphate + Nicotinamide adenine dinucleotide <-> Dihydroxyacetone phosphate + H+ + Nicotinamide adenine dinucleotide - reduced  (cytosol)
   Genes: WP_039808030.1 or WP_039810424.1 or WP_039811203.1 or FOH10_RS21700 [WP_039816172_1]

48. 2-acyl-glycerophospho-ethanolamine acyltransferase (n-C16:0), EC 2.3.1.40
   2-Acyl-sn-glycero-3-phosphoethanolamine (n-C16:0) + ATP + Hexadecanoate (n-C16:0) -> AMP + Phosphatidylethanolamine (dihexadecanoyl, n-C16:0) + Diphosphate  (cytosol)
   Genes: WP_039817366.1 or WP_081592947.1

49. 2-acyl-glycerophospho-glycerol acyltransferase (n-C16:0)
   2-Acyl-sn-glycero-3-phosphoglycerol (n-C16:0) + ATP + Hexadecanoate (n-C16:0) -> AMP + Phosphatidylglycerol (dihexadecanoyl, n-C16:0) + Diphosphate  (cytosol)
   Genes: WP_039817366.1 or WP_081592947.1

50. Lysophospholipase L2 (2-acylglycerophosphoethanolamine, n-C18:0), EC 3.1.1.5
   2-Acyl-sn-glycero-3-phosphoethanolamine (n-C18:0) + H2O -> Sn-Glycero-3-phosphoethanolamine + H+ + Octadecanoate (n-C18:0)  (cytosol)
   Genes: FOH10_RS07100 [WP_039811848_1]

51. Lysophospholipase L2 (2-acylglycerophosphoglycerol, n-C12:0)
   2-Acyl-sn-glycero-3-phosphoglycerol (n-C12:0) + H2O -> Dodecanoate (n-C12:0) + Glycerophosphoglycerol + H+  (cytosol)

52. Glycerophosphodiester phosphodiesterase (Glycerophosphoglycerol), EC 3.1.4.46
   Glycerophosphoglycerol + H2O -> Glycerol + Glycerol 3-phosphate + H+  (cytosol)
   Genes: WP_039814641.1

53. Lysophospholipase L2 (2-acylglycerophosphoglycerol, n-C16:0)
   2-Acyl-sn-glycero-3-phosphoglycerol (n-C16:0) + H2O -> Glycerophosphoglycerol + H+ + Hexadecanoate (n-C16:0)  (cytosol)

54. Phosphatidate phosphatase (periplasmic, n-C12:0)
   H2O + 1,2-didodecanoyl-sn-glycerol 3-phosphate -> 1,2-Diacyl-sn-glycerol (didodecanoyl, n-C12:0) + Phosphate  (periplasm)

55. Phosphatidate phosphatase (periplasmic, n-C14:0)
   H2O + 1,2-ditetradecanoyl-sn-glycerol 3-phosphate -> 1,2-Diacyl-sn-glycerol (ditetradecanoyl, n-C14:0) + Phosphate  (periplasm)

56. Phosphatidate phosphatase (periplasmic, n-C14:1)
   H2O + 1,2-ditetradec-7-enoyl-sn-glycerol 3-phosphate -> 1,2-Diacyl-sn-glycerol (ditetradec-7-enoyl, n-C14:1) + Phosphate  (periplasm)

57. Phosphatidate phosphatase (periplasmic, n-C16:0), EC 3.1.3.4
   H2O + 1,2-dihexadecanoyl-sn-glycerol 3-phosphate -> 1,2-Diacyl-sn-glycerol (dihexadecanoyl, n-C16:0) + Phosphate  (periplasm)

58. Phosphatidate phosphatase (periplasmic, n-C16:1)
   H2O + 1,2-dihexadec-9-enoyl-sn-glycerol 3-phosphate -> 1,2-Diacyl-sn-glycerol (dihexadec-9-enoyl, n-C16:1) + Phosphate  (periplasm)

59. Phosphatidate phosphatase (periplasmic, n-C18:0)
   H2O + 1,2-dioctadecanoyl-sn-glycerol 3-phosphate -> 1,2-Diacyl-sn-glycerol (dioctadecanoyl, n-C18:0) + Phosphate  (periplasm)

60. Phosphatidate phosphatase (periplasmic, n-C18:1)
   H2O + 1,2-dioctadec-11-enoyl-sn-glycerol 3-phosphate -> 1,2-Diacyl-sn-glycerol (dioctadec-11-enoyl, n-C18:1) + Phosphate  (periplasm)

61. Phosphatidylglycerol phosphate phosphatase (periplasm, n-C14:0), EC 3.1.3.27
   H2O + Phosphatidylglycerophosphate (didodecanoyl, n-C12:0) -> Phosphatidylglycerol (didodecanoyl, n-C12:0) + Phosphate  (periplasm)

62. Phospholipase A1 (phosphatidylglycerol, n-C12:0) (periplasm)
   H2O + Phosphatidylglycerol (didodecanoyl, n-C12:0) -> 2-Acyl-sn-glycero-3-phosphoglycerol (n-C12:0) + Dodecanoate (n-C12:0) + H+  (periplasm)

63. Phosphatidylglycerol phosphate phosphatase (periplasm, n-C16:0), EC 3.1.3.27
   H2O + Phosphatidylglycerophosphate (dihexadecanoyl, n-C16:0) -> Phosphatidylglycerol (dihexadecanoyl, n-C16:0) + Phosphate  (periplasm)

64. Phospholipase A1 (phosphatidylglycerol, n-C16:0) (periplasm)
   H2O + Phosphatidylglycerol (dihexadecanoyl, n-C16:0) -> 2-Acyl-sn-glycero-3-phosphoglycerol (n-C16:0) + H+ + Hexadecanoate (n-C16:0)  (periplasm)

65. Phospholipase A1 (phosphatidylethanolamine, n-C12:0) (periplasm)
   H2O + Phosphatidylethanolamine (didodecanoyl, n-C12:0) -> 2-Acyl-sn-glycero-3-phosphoethanolamine (n-C12:0) + Dodecanoate (n-C12:0) + H+  (periplasm)

66. Phospholipase A1 (phosphatidylethanolamine, n-C14:0) (periplasm)
   H2O + Phosphatidylethanolamine (ditetradecanoyl, n-C14:0) -> 2-Acyl-sn-glycero-3-phosphoethanolamine (n-C14:0) + H+ + Tetradecanoate (n-C14:0)  (periplasm)

67. Phospholipase A1 (phosphatidylethanolamine, n-C14:1) (periplasm)
   H2O + Phosphatidylethanolamine (ditetradec-7-enoyl, n-C14:1) -> 2-Acyl-sn-glycero-3-phosphoethanolamine (n-C14:1) + H+ + Tetradecenoate (n-C14:1)  (periplasm)

68. Phospholipase A1 (phosphatidylethanolamine, n-C16:0) (periplasm), EC 3.1.1.32
   H2O + Phosphatidylethanolamine (dihexadecanoyl, n-C16:0) -> 2-Acyl-sn-glycero-3-phosphoethanolamine (n-C16:0) + H+ + Hexadecanoate (n-C16:0)  (periplasm)

69. Phospholipase A1 (phosphatidylethanolamine, n-C16:1) (periplasm)
   H2O + Phosphatidylethanolamine (dihexadec-9enoyl, n-C16:1) -> 2-Acyl-sn-glycero-3-phosphoethanolamine (n-C16:1) + H+ + Hexadecenoate (n-C16:1)  (periplasm)

70. Phospholipase A1 (phosphatidylethanolamine, n-C18:0) (periplasm), EC 3.1.1.32
   H2O + Phosphatidylethanolamine (dioctadecanoyl, n-C18:0) -> 2-Acyl-sn-glycero-3-phosphoethanolamine (n-C18:0) + H+ + Octadecanoate (n-C18:0)  (periplasm)

71. Phospholipase A1 (phosphatidylethanolamine, n-C18:1) (periplasm)
   H2O + Phosphatidylethanolamine (dioctadec-11-enoyl, n-C18:1) -> 2-Acyl-sn-glycero-3-phosphoethanolamine (n-C18:1) + H+ + Octadecenoate (n-C18:1)  (periplasm)

72. Phospholipase A1 (phosphatidylglycerol, n-C14:0) (periplasm)
   H2O + Phosphatidylglycerol (ditetradecanoyl, n-C14:0) -> 2-Acyl-sn-glycero-3-phosphoglycerol (n-C14:0) + H+ + Tetradecanoate (n-C14:0)  (periplasm)

73. Phospholipase A1 (phosphatidylglycerol, n-C14:1) (periplasm)
   H2O + Phosphatidylglycerol (ditetradec-7-enoyl, n-C14:1) -> 2-Acyl-sn-glycero-3-phosphoglycerol (n-C14:1) + H+ + Tetradecenoate (n-C14:1)  (periplasm)

74. Phospholipase A1 (phosphatidylglycerol, n-C16:1) (periplasm)
   H2O + Phosphatidylglycerol (dihexadec-9-enoyl, n-C16:1) -> 2-Acyl-sn-glycero-3-phosphoglycerol (n-C16:1) + H+ + Hexadecenoate (n-C16:1)  (periplasm)

75. Phospholipase A1 (phosphatidylglycerol, n-C18:0) (periplasm)
   H2O + Phosphatidylglycerol (dioctadecanoyl, n-C18:0) -> 2-Acyl-sn-glycero-3-phosphoglycerol (n-C18:0) + H+ + Octadecanoate (n-C18:0)  (periplasm)

76. Phospholipase A1 (phosphatidylglycerol, n-C18:1) (periplasm)
   H2O + Phosphatidylglycerol (dioctadec-11-enoyl, n-C18:1) -> 2-Acyl-sn-glycero-3-phosphoglycerol (n-C18:1) + H+ + Octadecenoate (n-C18:1)  (periplasm)

77. CDP-Diacylglycerol pyrophostatase (C16:0, C19:0)
   H2O + Cdp diacylglycerol (C16:0, C19:0) -> CMP + 2 H+ + 1,2-sn-glycerol 3-phosphate  (cytosol)

78. CDP-diacylglycerol synthetase (C16:0, C19:0)
   CTP + H+ + 1,2-sn-glycerol 3-phosphate -> Diphosphate + Cdp diacylglycerol (C16:0, C19:0)  (cytosol)
   Genes: WP_051037587.1

79. CDAPPA190
   H2O + Cdp diacylglycerol (C19:0, C19:0) -> CMP + 2 H+ + 1,2-sn-glycerol 3-phosphate  (cytosol)

80. DASYN190190
   CTP + H+ + 1,2-sn-glycerol 3-phosphate -> Diphosphate + Cdp diacylglycerol (C19:0, C19:0)  (cytosol)
   Genes: WP_051037587.1

Genes: WP_039817366.1, WP_081592947.1, WP_039817582.1, WP_081592643.1, FOH10_RS08300, WP_051036855.1, WP_081592198.1, WP_039816141.1, WP_081592377.1, WP_081592753.1, FOH10_RS20635, WP_051037587.1, WP_051036811.1, WP_039808030.1, WP_039810424.1, WP_039811203.1, FOH10_RS21700, WP_029930481.1, WP_039814641.1, WP_039816700.1, FOH10_RS07100, WP_039813316.1, WP_081592597.1, WP_039817797.1, WP_039817799.1